GMP biosynthesis in Dethiosulfatibacter aminovorans DSM 17477

Class: Purine metabolism. Proteins placed by automatic annotation (unreviewed entries).

Sub-pathway: GMP from XMP (L-Gln route)
Step 1 of 1: GMP synthase (glutamine-hydrolyzing) (EC 6.3.5.2). Genes: guaA (SAMN02745751_00690, A0A1M6CFL4)
  XMP + L-glutamine + ATP + H2O = GMP + L-glutamate + AMP + diphosphate + 2 H(+) [RHEA:11680]
